Pathway: Cyanoamino acid metabolism - Serratia proteamaculans
KEGG pathway spe00460
Organism: Serratia proteamaculans (Prokaryotes > Bacteria > Enterobacteria > Serratia)
Genes are placed on KEGG's reference pathway by orthology. The organism may not use every step.
Class: Metabolism > Metabolism of other amino acids

Reactions
* L-Aspartate => L-Asparagine. ATP + L-Aspartate + Ammonia <=> AMP + Diphosphate + L-Asparagine (R00483, EC 6.3.1.1). Catalysed by aspartate--ammonia ligase: Spro_4905.
* L-Asparagine => L-Aspartate. L-Asparagine + H2O <=> L-Aspartate + Ammonia (R00485, EC 3.5.1.1). Catalysed by L-asparaginase: Spro_1705, Spro_2723; L-asparaginase / beta-aspartyl-peptidase: Spro_1549.
* 3-Cyano-L-alanine => gamma-Glutamyl-beta-cyanoalanine. 3-Cyano-L-alanine + L-Glutamate <=> gamma-Glutamyl-beta-cyanoalanine + H2O (R03970, EC 2.3.2.2). Catalysed by gamma-glutamyltranspeptidase / glutathione hydrolase: Spro_1057, Spro_2484.
* 3-Aminopropiononitrile => gamma-Glutamyl-beta-aminopropiononitrile. 3-Aminopropiononitrile + L-Glutamate <=> gamma-Glutamyl-beta-aminopropiononitrile + H2O (R03971, EC 2.3.2.2). Catalysed by gamma-glutamyltranspeptidase / glutathione hydrolase: Spro_1057, Spro_2484.
* Dhurrin => (S)-4-Hydroxymandelonitrile. Dhurrin + H2O <=> (S)-4-Hydroxymandelonitrile + beta-D-Glucose (R10035, EC 3.2.1.21). Catalysed by beta-glucosidase: Spro_1371.
* Glycine <=> L-Serine. 5,10-Methylenetetrahydrofolate + Glycine + H2O <=> Tetrahydrofolate + L-Serine (R00945, EC 2.1.2.1). Catalysed by glycine hydroxymethyltransferase: Spro_3638.
* Prunasin => Mandelonitrile. Prunasin + H2O <=> Mandelonitrile + D-Glucose (R02558, EC 3.2.1.21). Catalysed by beta-glucosidase: Spro_1371.
* Amygdalin => Prunasin. Prunasin + D-Glucose <=> Amygdalin + H2O (R02985, EC 3.2.1.21). Catalysed by beta-glucosidase: Spro_1371.
* Lotaustralin => (2R)-2-Hydroxy-2-methylbutanenitrile. Lotaustralin + H2O <=> (2R)-2-Hydroxy-2-methylbutanenitrile + beta-D-Glucose (R10039, EC 3.2.1.21). Catalysed by beta-glucosidase: Spro_1371.
* Linamarin => Acetone cyanohydrin. Linamarin + H2O <=> Acetone cyanohydrin + beta-D-Glucose (R10040, EC 3.2.1.21). Catalysed by beta-glucosidase: Spro_1371.
